A KEGG organism pathway
Organism: Roseomonas mucosa (Prokaryotes > Bacteria > Alphaproteobacteria > Roseomonas)
Derived from the reference map by orthology, which does not show that the pathway is active here.
Only part of this genome's gene assignments is listed here.

Interactions and regulation (reference wiring, genes placed by orthology)
  dnaA induces expression of FOB66_16785 [dnaB].
  FOB66_16880 [cckA] activates FOB66_07495 [chpT] by phosphorylation.
  FOB66_07495 [chpT] activates FOB66_07510 [ctrA] by phosphorylation.
  FOB66_07510 [ctrA] induces expression of ftsZ, ftsA, FOB66_05525 [murG], FOB66_16445 [ccrM] and FOB66_11300 [pleD].
  FOB66_12355 [lon] inhibits FOB66_16445 [ccrM].
  The complex of clpP + clpX inhibits FOB66_07510 [ctrA].

Genes
  FOB66_12355: endopeptidase La [K01338; EC 3.4.21.53]
  clpP (FOB66_12365): ATP-dependent Clp endopeptidase proteolytic subunit ClpP [K01358; EC 3.4.21.92]
  dnaA (FOB66_13920): chromosomal replication initiator protein DnaA [K02313]
  FOB66_16785: replicative DNA helicase [K02314; EC 5.6.2.3]
  FOB66_11300: PleD family two-component system response regulator [K02488; EC 2.7.7.65]
  FOB66_05525: glycosyltransferase [K02563; EC 2.4.1.227]
  ftsZ (FOB66_15000): cell division protein FtsZ [K03531]
  clpX (FOB66_12360): ATP-dependent Clp protease ATP-binding subunit ClpX [K03544]
  ftsA (FOB66_14995): cell division protein FtsA [K03590]
  rseP (FOB66_12155): regulator of sigma E protease [K11749; EC 3.4.24.-]
  FOB66_16445: site-specific DNA-methyltransferase [K13581; EC 2.1.1.72]
  FOB66_07510: response regulator transcription factor [K13584]
  FOB66_16880: response regulator [K13587; EC 2.7.13.3]
  FOB66_07495: hypothetical protein [K13588]

The pathway described above: Cell cycle - Caulobacter - Roseomonas mucosa
KEGG pathway rmuc04112
Class: Cellular Processes > Cell growth and death
